Integrated stress response (ISR) signaling pathway - Bradyrhizobium xenonodulans
KEGG pathway bxn04156
Organism: Bradyrhizobium xenonodulans (Prokaryotes > Bacteria > Alphaproteobacteria > Bradyrhizobium)
Derived from the reference map by orthology, which does not show that the pathway is active here.
Only part of this genome's gene assignments is listed here.
Class: Cellular Processes > Cell growth and death

Genes:
* dnaK (I3J27_00775): molecular chaperone DnaK [K04043]
* groL (I3J27_05720): chaperonin GroEL [K04077; EC 5.6.1.7]
* groL (I3J27_24220): chaperonin GroEL [K04077; EC 5.6.1.7]
* groL (I3J27_32485): chaperonin GroEL [K04077; EC 5.6.1.7]
* groEL (I3J27_35040): chaperonin GroEL [K04077; EC 5.6.1.7]
* htpG (I3J27_04935): molecular chaperone HtpG [K04079]
* I3J27_04715: gamma-glutamylcyclotransferase [K07232; EC 4.3.2.7]
